KBase model GCF_000737515.1: Purine metabolism
Organism: Hymenobacter sp. APR13
54 reactions and 42 genes.
The model file names no subsystems; reactions are grouped by the subsystem or pathway that their identifiers have in BiGG, VMH, KEGG or MetaCyc, so a group may be only a fragment of its pathway.

reaction | equation | compartment | EC | gene rule | PMID
rxn00242_c0: guanosine-3',5'-bis(diphosphate) 3'-diphosphohydrolase | H2O + Guanosine 3',5'-bis(diphosphate) → PPi + GDP | cytosol | 3.1.7.2 | N008_RS13930 | -
rxn00097_c0: ATP:AMP phosphotransferase | ATP + AMP + H+ ⇌ 2 ADP | cytosol | 2.7.4.3 | N008_RS03775 | -
rxn00131_c0: AMP phosphoribohydrolase | H2O + AMP ⇌ ribose-5-phosphate + Adenine | cytosol | 3.2.2.4 | N008_RS00900 | -
rxn00926_c0: Adenine aminohydrolase | H2O + H+ + Adenine → NH3 + HYXN | cytosol | 3.5.4.2 | N008_RS04685 | -
rxn00836_c0: IMP:diphosphate phospho-D-ribosyltransferase | PRPP + HYXN → PPi + H+ + IMP | cytosol | 2.4.2.8 | N008_RS03780 | -
rxn00838_c0: IMP:L-aspartate ligase (GDP-forming) | GTP + L-Aspartate + IMP → Phosphate + GDP + 2 H+ + Adenylosuccinate | cytosol | 6.3.4.4 | N008_RS13945 | -
rxn00800_c0: N6-(1,2-dicarboxyethyl)AMP AMP-lyase (fumarate-forming) | Adenylosuccinate ⇌ AMP + Fumarate | cytosol | 4.3.2.2 | N008_RS14000 | -
rxn03136_c0: 1-(5'-Phosphoribosyl)-5-amino-4-(N-succinocarboxamide)-imidazole AMP-lyase | SAICAR ⇌ H+ + Fumarate + AICAR | cytosol | 4.3.2.2 | N008_RS14000 | -
rxn03137_c0: 10-Formyltetrahydrofolate:5'-phosphoribosyl-5-amino-4-imidazolecarboxamide formyltransferase | 10-Formyltetrahydrofolate + AICAR ⇌ Tetrahydrofolate + FAICAR | cytosol | 2.1.2.3 | N008_RS05375 | -
rxn00832_c0: IMP 1,2-hydrolase (decyclizing) | H2O + IMP ⇌ FAICAR | cytosol | 2.1.2.3, 3.5.4.10 | N008_RS05375 | -
rxn00831_c0: Inosine 5'-monophosphate phosphohydrolase | H2O + IMP → Phosphate + Inosine | cytosol | 3.1.3.5, 3.1.3.99 | N008_RS01810 and N008_RS12835 and N008_RS12840 | -
rxn01358_c0: inosine:phosphate alpha-D-ribosyltransferase | Phosphate + Inosine ⇌ HYXN + Ribose 1-phosphate | cytosol | 2.4.2.1, 2.4.2.15 | N008_RS02700 and N008_RS00765 | -
rxn01297_c0: hypoxanthine:NAD+ oxidoreductase | H2O + NAD + HYXN ⇌ NADH + H+ + XAN | cytosol | 1.17.1.4 | (N008_RS00940 and N008_RS17355 and N008_RS15605) or N008_RS04020 or N008_RS04010 or N008_RS04010 | -
rxn01522_c0: xanthine:NAD+ oxidoreductase | H2O + NAD + XAN → NADH + H+ + Urate | cytosol | 1.1.1.204, 1.17.1.4 | (N008_RS00940 and N008_RS17355 and N008_RS15605) or (N008_RS04020 and N008_RS04010) | -
rxn01544_c0: XMP:pyrophosphate phosphoribosyltransferase | PRPP + XAN → PPi + H+ + XMP | cytosol | 2.4.2.22, 2.4.2.8 | N008_RS03780 | -
rxn00917_c0: Xanthosine-5'-phosphate:L-glutamine amido-ligase (AMP-forming) | H2O + ATP + L-Glutamine + XMP → PPi + AMP + L-Glutamate + 3 H+ + GMP | cytosol | 6.3.5.2 | N008_RS00315 | -
rxn00913_c0: Guanosine 5'-monophosphate phosphohydrolase | H2O + GMP → Phosphate + Guanosine | cytosol | 3.1.3.5 | N008_RS12835 and N008_RS12840 and N008_RS01810 | -
rxn01548_c0: guanosine:phosphate alpha-D-ribosyltransferase | Phosphate + Guanosine ⇌ Guanine + Ribose 1-phosphate | cytosol | 2.4.2.1, 2.4.2.15 | N008_RS02700 and N008_RS00765 | -
rxn00915_c0: GMP:diphosphate 5-phospho-alpha-D-ribosyltransferase | PRPP + Guanine → PPi + H+ + GMP | cytosol | 2.4.2.22, 2.4.2.7, 2.4.2.8 | N008_RS03780 | -
rxn00239_c0: ATP:GMP phosphotransferase | ATP + H+ + GMP ⇌ ADP + GDP | cytosol | 2.7.4.8 | N008_RS11030 | -
rxn01446_c0: Deoxyguanosine:orthophosphate ribosyltransferase | Phosphate + Deoxyguanosine ⇌ Guanine + deoxyribose-1-phosphate | cytosol | 2.4.2.1, 2.4.2.4 | N008_RS02700 and N008_RS00765 | -
rxn01225_c0: Guanine aminohydrolase | H2O + H+ + Guanine → NH3 + XAN | cytosol | 3.5.4.3 | N008_RS00160 | -
rxn01649_c0: Xanthosine:orthophosphate ribosyltransferase | Phosphate + Xanthosine ⇌ XAN + Ribose 1-phosphate | cytosol | 2.4.2.-, 2.4.2.1 | N008_RS02700 and N008_RS00765 | -
rxn01138_c0: Adenosine:phosphate alpha-D-ribosyltransferase | Phosphate + Adenosine ⇌ Adenine + Ribose 1-phosphate | cytosol | 2.4.2.1 | N008_RS02700 and N008_RS00765 | -
rxn01859_c0: Deoxyadenosine:orthophosphate ribosyltransferase | Phosphate + Deoxyadenosine ⇌ Adenine + deoxyribose-1-phosphate | cytosol | 2.4.2.1 | N008_RS02700 and N008_RS00765 | -
rxn01985_c0: Deoxyinosine:orthophosphate ribosyltransferase | Phosphate + Deoxyinosine ⇌ HYXN + deoxyribose-1-phosphate | cytosol | 2.4.2.1, 2.4.2.4 | N008_RS02700 and N008_RS00765 | -
rxn01961_c0: Xanthosine 5'-phosphate phosphohydrolase | H2O + XMP → Phosphate + Xanthosine | cytosol | 3.1.3.5 | N008_RS01810 and N008_RS12835 and N008_RS12840 | -
rxn00834_c0: IMP:NAD+ oxidoreductase | H2O + NAD + IMP ⇌ NADH + H+ + XMP | cytosol | 1.1.1.205 | N008_RS11715 | -
rxn02938_c0: 1-(5-Phospho-D-ribosyl)-5-amino-4-imidazolecarboxylate carboxy-lyase | H+ + 5'-Phosphoribosyl-4-carboxy-5-aminoimidazole → CO2 + AIR | cytosol | 4.1.1.21 | (N008_RS02755 and N008_RS02760) or N008_RS02755 or N008_RS02760 | -
rxn02937_c0: 2-(Formamido)-N1-(5-phosphoribosyl)acetamidine cyclo-ligase (ADP-forming) | ATP + 5'-Phosphoribosylformylglycinamidine ⇌ ADP + Phosphate + H+ + AIR | cytosol | 6.3.3.1 | N008_RS10120 | -
rxn04457_c0: rxn04457 | 5-Hydroxy-2-oxo-4-ureido-2,5-dihydro-1H-imidazole-5-carboxylate → CO2 + (R)-Allantoin | cytosol | - | - | -
rxn00790_c0: 5-phosphoribosylamine:diphosphate phospho-alpha-D-ribosyltransferase (glutamate-amidating) | H2O + L-Glutamine + PRPP → PPi + L-Glutamate + H+ + 5-Phosphoribosylamine | cytosol | 2.4.2.14 | N008_RS10115 | -
rxn02895_c0: 5-Phospho-D-ribosylamine:glycine ligase (ADP-forming) | ATP + Glycine + 5-Phosphoribosylamine → ADP + Phosphate + H+ + GAR | cytosol | 6.3.4.13 | N008_RS10105 | -
rxn03004_c0: 10-Formyltetrahydrofolate:5'-phosphoribosylglycinamide formyltransferase | 10-Formyltetrahydrofolate + GAR → H+ + Tetrahydrofolate + N-Formyl-GAR | cytosol | 2.1.2.2 | - | -
rxn03084_c0: 5'-Phosphoribosylformylglycinamide:L-glutamine amido-ligase (ADP-forming) | H2O + ATP + L-Glutamine + N-Formyl-GAR → ADP + Phosphate + L-Glutamate + H+ + 5'-Phosphoribosylformylglycinamidine | cytosol | 6.3.5.3 | N008_RS10085 and N008_RS10090 | -
rxn00237_c0: ATP:GDP phosphotransferase | ATP + GDP ⇌ ADP + GTP | cytosol | 2.7.4.6 | N008_RS05285 | -
rxn00132_c0: Adenosine 5'-monophosphate phosphohydrolase | H2O + AMP → Phosphate + Adenosine | cytosol | 3.1.3.5 | N008_RS01810 and N008_RS12835 and N008_RS12840 | -
rxn03147_c0: 1-(5-Phosphoribosyl)-5-amino-4-carboxyimidazole:L-aspartate ligase (ADP-forming) | ATP + L-Aspartate + 5'-Phosphoribosyl-4-carboxy-5-aminoimidazole → ADP + Phosphate + H+ + SAICAR | cytosol | 6.3.2.6 | N008_RS10095 | -
rxn00515_c0: ATP:IDP phosphotransferase | ATP + IDP ⇌ ADP + ITP | cytosol | 2.7.4.6 | N008_RS05285 | -
rxn00775_c0: ADPribose ribophosphohydrolase | H2O + ADPribose → AMP + 2 H+ + ribose-5-phosphate | cytosol | 3.6.1.-, 3.6.1.13, 3.6.1.21 | N008_RS13000 | -
rxn05231_c0: 2'-Deoxyadenosine 5'-diphosphate:oxidized-thioredoxin 2'-oxidoreductase | ADP + trdrd → H2O + dADP + trdox | cytosol | 1.17.4.1 | N008_RS08835 or N008_RS08820 | -
rxn01127_c0: ATP:dAMP phosphotransferase | ATP + H+ + dAMP ⇌ ADP + dADP | cytosol | 2.7.4.11, 2.7.4.3 | N008_RS03775 | -
rxn00839_c0: ATP:dADP phosphotransferase | ATP + dADP ⇌ ADP + dATP | cytosol | 2.7.4.6 | N008_RS05285 | -
rxn00379_c0: ATP:sulfate adenylyltransferase | ATP + Sulfate ⇌ PPi + APS | cytosol | 2.7.7.4 | N008_RS15175 or N008_RS15170 | -
rxn00303_c0: ATP:GTP 3'-diphosphotransferase | ATP + GTP ⇌ AMP + 2 H+ + Guanosine 5'-triphosphate,3'-diphosphate | cytosol | 2.7.6.5 | N008_RS13930 | -
rxn00065_c0: ATP diphosphate-lyase (cyclizing; 3',5'-cyclic-AMP-forming) | ATP → PPi + H+ + cAMP | cytosol | 4.6.1.1 | (N008_RS17855 and N008_RS09120 and N008_RS08910) or (N008_RS17855 and N008_RS09120 and N008_RS08910) | -
rxn05233_c0: 2'-Deoxyguanosine 5'-diphosphate:oxidized-thioredoxin 2'-oxidoreductase | GDP + trdrd → H2O + dGDP + trdox | cytosol | 1.17.4.1 | N008_RS08835 or N008_RS08820 | -
rxn01509_c0: ATP:(d)GMP phosphotransferase | ATP + H+ + dGMP ⇌ ADP + dGDP | cytosol | 2.7.4.12, 2.7.4.8 | N008_RS11030 | -
rxn01353_c0: ATP:dGDP phosphotransferase | ATP + dGDP ⇌ ADP + dGTP | cytosol | 2.7.4.6 | N008_RS05285 | -
rxn01352_c0: dGTP triphosphohydrolase | H2O + dGTP ⇌ Deoxyguanosine + Triphosphate | cytosol | 3.1.5.1 | N008_RS00665 and N008_RS00335 | -
rxn01444_c0: ATP:deoxyguanosine 5'-phosphotransferase | ATP + Deoxyguanosine ⇌ ADP + H+ + dGMP | cytosol | 2.7.1.113 | N008_RS03170 | -
rxn01445_c0: 2'-Deoxyguanosine 5'-monophosphate phosphohydrolase | H2O + dGMP → Phosphate + Deoxyguanosine | cytosol | 3.1.3.5 | N008_RS01810 and N008_RS12835 and N008_RS12840 | -
rxn01508_c0: ATP:deoxyadenosine 5'-phosphotransferase | ATP + Deoxyadenosine ⇌ ADP + H+ + dAMP | cytosol | 2.7.1.76 | N008_RS03170 | -
rxn01507_c0: 2'-Deoxyadenosine 5'-monophosphate phosphohydrolase | H2O + dAMP → Phosphate + Deoxyadenosine | cytosol | 3.1.3.5 | N008_RS12835 and N008_RS12840 and N008_RS01810 | -